A KEGG organism pathway
Organism: Xanthomonas sontii (Prokaryotes > Bacteria > other Gammaproteobacteria > Xanthomonas)
Projected from a reference pathway through KEGG orthologs, so not all of it need apply to this organism.
Only part of this genome's gene assignments is listed here.

Reaction sequence 1 (genes listed for only part of it)
1. 3-Phospho-D-glycerate => 3-Phosphonooxypyruvate. 3-Phospho-D-glycerate + NAD+ <=> 3-Phosphonooxypyruvate + NADH + H+ (R01513, EC 1.1.1.95). Catalysed by D-3-phosphoglycerate dehydrogenase / 2-oxoglutarate reductase: RAB70_05675.
2. 3-Phosphonooxypyruvate => O-Phospho-L-serine. O-Phospho-L-serine + 2-Oxoglutarate <=> 3-Phosphonooxypyruvate + L-Glutamate (R04173, EC 2.6.1.52). Catalysed by phosphoserine aminotransferase: serC (RAB70_12810).
3. O-Phospho-L-serine => L-Serine. Reaction R00582.

Further reactions
Glycine => L-Serine. 5,10-Methylenetetrahydrofolate + Glycine + H2O <=> Tetrahydrofolate + L-Serine (R00945, EC 2.1.2.1). Catalysed by glycine hydroxymethyltransferase: glyA (RAB70_21120).
2-Phospho-D-glycerate <=> Phosphoenolpyruvate. 2-Phospho-D-glycerate <=> Phosphoenolpyruvate + H2O (R00658, EC 4.2.1.11). Catalysed by enolase 1/2/3: eno (RAB70_15175).
Phosphoenolpyruvate => Oxaloacetate. Orthophosphate + Oxaloacetate <=> H2O + Phosphoenolpyruvate + CO2 (R00345, EC 4.1.1.31). Catalysed by phosphoenolpyruvate carboxylase: ppc (RAB70_20810).
Acetate <=> Acetyl-CoA. ATP + Acetate + CoA <=> AMP + Diphosphate + Acetyl-CoA (R00235, EC 6.2.1.1). Catalysed by acetyl-CoA synthetase: acs (RAB70_02705).
D-Fructose 6-phosphate => D-Fructose 1,6-bisphosphate. ATP + D-Fructose 6-phosphate <=> ADP + D-Fructose 1,6-bisphosphate (R00756, EC 2.7.1.11). Catalysed by ATP-dependent phosphofructokinase / diphosphate-dependent phosphofructokinase: RAB70_08205.
L-Serine => 5,10-Methylenetetrahydromethanopterin. L-Serine + 5,6,7,8-Tetrahydromethanopterin <=> 5,10-Methylenetetrahydromethanopterin + Glycine + H2O (R09099, EC 2.1.2.1). Catalysed by glycine hydroxymethyltransferase: glyA.
2-Phospho-D-glycerate <=> 3-Phospho-D-glycerate (R01518, EC 5.4.2.11). Catalysed by 2,3-bisphosphoglycerate-dependent phosphoglycerate mutase: gpmA (RAB70_16415).
Formaldehyde <=> S-(Hydroxymethyl)glutathione. Glutathione + Formaldehyde <=> S-(Hydroxymethyl)glutathione (R06982, EC 4.4.1.22). Catalysed by S-(hydroxymethyl)glutathione synthase: gfa (RAB70_07780).
S-(Hydroxymethyl)glutathione => S-Formylglutathione. S-(Hydroxymethyl)glutathione + NAD+ <=> S-Formylglutathione + NADH + H+ (R06983, EC 1.1.1.284). Catalysed by S-(hydroxymethyl)glutathione dehydrogenase / alcohol dehydrogenase: RAB70_07365.
S-Formylglutathione => Formate. S-Formylglutathione + H2O <=> Formate + Glutathione (R00527, EC 3.1.2.12). Catalysed by S-formylglutathione hydrolase: fghA (RAB70_07785).

Name of this pathway: Methane metabolism - Xanthomonas sontii
KEGG pathway xso00680
Class: Metabolism > Energy metabolism
